MapMan bin: RNA processing > RNA 3'-end processing > snRNA maturation > DSP snRNA processing complex > component DSP4
Species: Cardamine hirsuta
Database: MapMan bin assignment (PLAZA 5.0)
Identifier: 16.3.2.1.4
Parent bin: RNA processing > RNA 3'-end processing > snRNA maturation > DSP snRNA processing complex

Genes assigned to this bin (1):
- CARHR082190
